Organism: Homo sapiens

Components:
1. VPS13B (Intermembrane lipid transfer protein VPS13B, UniProt Q7Z7G8)
2. SPEF1 (Sperm flagella and cilia-associated protein 1, UniProt Q9Y4P9)

hu.MAP: huMAP3_05277.1
Evidence: machine learning method evidence used in automatic assertion (ECO:0008004)

Complex: Predicted complex SPEF1-VPS13B
Complex Portal accession: CPX-25348